A KEGG organism pathway
Organism: Aeromonas media (Prokaryotes > Bacteria > other Gammaproteobacteria > Aeromonas)
Derived from the reference map by orthology, which does not show that the pathway is active here.
Only part of this genome's gene assignments is listed here.

[Reaction sequence 1 (genes listed for only part of it)]
Step 1: D-Glucose 1-phosphate => UDP-glucose. UTP + D-Glucose 1-phosphate <=> Diphosphate + UDP-glucose (R00289, EC 2.7.7.9). Catalysed by UTP--glucose-1-phosphate uridylyltransferase: B224_0539, B224_3396.
Step 2: UDP-glucose => Amylose. Reaction R00292.
Step 3: From the substrate of step 1: D-Glucose 1-phosphate => ADP-glucose. Reaction R00948.
Step 4: ADP-glucose => Amylose. ADP-glucose + Amylose <=> ADP + Amylose (R02421, EC 2.4.1.21). Catalysed by starch synthase: B224_0229.
Step 5: Amylose <=> Starch (R02110, EC 2.4.1.18). Catalysed by 1,4-alpha-glucan branching enzyme: B224_5827.

[Reaction sequence 2]
Step 1: Starch => D-Glucose 1-phosphate. Starch + Orthophosphate <=> Amylose + D-Glucose 1-phosphate (R02111, EC 2.4.1.1). Catalysed by glycogen phosphorylase: B224_2054; 4-alpha-glucanotransferase: B224_5829; pullulanase: B224_5876.
Step 2: D-Glucose 1-phosphate <=> D-Glucose 6-phosphate (R08639, EC 5.4.2.2). Catalysed by phosphoglucomutase: B224_3643.

[Further reactions]
Starch => Maltodextrin. Starch + n H2O <=> (n+1) Maltodextrin (R11261, EC 3.2.1.68). Catalysed by isoamylase: B224_5824.
D-Glucose => D-Glucose 6-phosphate. ATP + D-Glucose <=> ADP + D-Glucose 6-phosphate (R00299, EC 2.7.1.2). Catalysed by glucokinase: B224_3336.
D-Glucose 6-phosphate <=> D-Fructose 6-phosphate (R00771, EC 5.3.1.9). Catalysed by glucose-6-phosphate isomerase: B224_5260.
alpha,alpha'-Trehalose 6-phosphate => D-Glucose + D-Glucose 6-phosphate. H2O + alpha,alpha'-Trehalose 6-phosphate <=> D-Glucose + D-Glucose 6-phosphate (R00837, EC 3.2.1.93). Catalysed by trehalose-6-phosphate hydrolase: B224_0172.
alpha,alpha-Trehalose => alpha,alpha'-Trehalose 6-phosphate. alpha,alpha-Trehalose + Protein N(pi)-phospho-L-histidine <=> alpha,alpha'-Trehalose 6-phosphate + Protein histidine (R02780, EC 2.7.1.201). Catalysed by sugar PTS system EIIA component: B224_3792; trehalose PTS system EIIBC or EIIBCA component: B224_0174.
Cellobiose => D-Glucose. Cellobiose + H2O <=> 2 D-Glucose (R00306, EC 3.2.1.21). Catalysed by beta-glucosidase: B224_2473.
Cellobiose => 6-Phospho-beta-D-glucosyl-(1,4)-D-glucose. Protein N(pi)-phospho-L-histidine + Cellobiose <=> Protein histidine + 6-Phospho-beta-D-glucosyl-(1,4)-D-glucose (R11172, EC 2.7.1.205). Catalysed by cellobiose PTS system EIIA component: B224_0183; cellobiose PTS system EIIB component: B224_0179.
6-Phospho-beta-D-glucosyl-(1,4)-D-glucose => D-Glucose 6-phosphate + D-Glucose. 6-Phospho-beta-D-glucosyl-(1,4)-D-glucose + H2O <=> D-Glucose + D-Glucose 6-phosphate (R00839, EC 3.2.1.86). Catalysed by 6-phospho-beta-glucosidase: B224_0181, B224_2481, B224_2653.
Cellodextrin => Cellobiose + D-Glucose. Cellodextrin + (n-2) H2O <=> (n-2) D-Glucose + Cellobiose (R02887, EC 3.2.1.21). Catalysed by beta-glucosidase: B224_2473.
Starch <=> Dextrin + Maltose (R02112, EC 3.2.1.1). Catalysed by alpha-amylase: B224_4013.
Maltose => D-Glucose. Maltose + H2O <=> 2 D-Glucose (R00028, EC 3.2.1.20). Catalysed by alpha-glucosidase: B224_5175.
Maltose => Maltose 6'-phosphate. Protein N(pi)-phospho-L-histidine + Maltose <=> Protein histidine + Maltose 6'-phosphate (R04111, EC 2.7.1.208). Catalysed by sugar PTS system EIIA component: B224_3792.
Maltose => D-Glucose + Amylose. Amylose + n D-Glucose <=> n Maltose (R05196, EC 2.4.1.25). Catalysed by 4-alpha-glucanotransferase: B224_5829.
Maltodextrin => Maltose. Maltodextrin + H2O <=> Maltose (R11262, EC 3.2.1.1). Catalysed by alpha-amylase: B224_4013.
Sucrose => D-Glucose + D-Fructose. Sucrose + H2O <=> D-Fructose + D-Glucose (R00801, EC 3.2.1.20, 3.2.1.26). Catalysed by alpha-glucosidase: B224_5175; beta-fructofuranosidase: B224_1314.
D-Fructose => D-Fructose 6-phosphate. ATP + D-Fructose <=> ADP + D-Fructose 6-phosphate (R00760, EC 2.7.1.4). Catalysed by fructokinase: B224_0185.
Sucrose => Sucrose 6-phosphate. Sucrose + Protein N(pi)-phospho-L-histidine <=> Sucrose 6-phosphate + Protein histidine (R00811, EC 2.7.1.211). Catalysed by sucrose PTS system EIIBCA or EIIBC component: B224_1311.
Sucrose 6-phosphate => D-Fructose + D-Glucose 6-phosphate. Sucrose 6-phosphate + H2O <=> D-Fructose + D-Glucose 6-phosphate (R03921, EC 3.2.1.26). Catalysed by beta-fructofuranosidase: B224_1314.
UDP-glucose => Cellulose. UDP-glucose + Cellulose <=> UDP + Cellulose (R02889, EC 2.4.1.12). Catalysed by cellulose synthase (UDP-forming): B224_5891.
beta-D-Glucoside => D-Glucose. beta-D-Glucoside + H2O <=> D-Glucose + ROH (R03527, EC 3.2.1.21). Catalysed by beta-glucosidase: B224_2473.

Name of this pathway: Starch and sucrose metabolism - Aeromonas media
KEGG pathway amed00500
Class: Metabolism > Carbohydrate metabolism

[Modules complete in this genome]
Glycogen degradation, glycogen => glucose-6P (M00855)
Glycogen biosynthesis, glucose-1P => glycogen/starch (M00854)
